# Carbohydrate metabolism > oxidative pentose phosphate pathway > non-oxidative phase > transketolase

Organism: Aegilops tauschii
Source: MapMan bin assignment (PLAZA 5.0)

Genes assigned to this bin (2):
- AET2Gv20141500
- AET7Gv20177900

Identifier: 3.9.2.3
Parent bin: Carbohydrate metabolism > oxidative pentose phosphate pathway > non-oxidative phase
